# Cell cycle organisation > mitosis and meiosis > meiotic recombination > DNA strand exchange > RAD51c-XRCC3 accessory DSB repair heterodimer > component XRCC3

Organism: Pisum sativum
Source: MapMan bin assignment (PLAZA 5.0)

Genes assigned to this bin (1):
- Psat1g024320

Identifier: 13.3.5.4.3.2
Parent bin: Cell cycle organisation > mitosis and meiosis > meiotic recombination > DNA strand exchange > RAD51c-XRCC3 accessory DSB repair heterodimer
